3-deoxy-D-manno-octulosonate biosynthesis in Thiorhodovibrio frisius

Class: Carbohydrate biosynthesis. Proteins placed by automatic annotation (unreviewed entries).

Sub-pathway: 3-deoxy-D-manno-octulosonate from D-ribulose 5-phosphate
Step 2 of 3: 3-deoxy-8-phosphooctulonate synthase (EC 2.5.1.55). Genes: Thi970DRAFT_00195 (H8YW95), kdsA (Thi970DRAFT_00235, H8YWC8), kdsA (Thi970DRAFT_02068, H8Z3C7)
  D-arabinose 5-phosphate + phosphoenolpyruvate + H2O = 3-deoxy-alpha-D-manno-2-octulosonate-8-phosphate + phosphate [RHEA:14053]
